Beta oxidation of hexanoyl-CoA to butanoyl-CoA

Organism: Sus scrofa
Source: Reactome R-SSC-77350; GO: fatty acid beta-oxidation (GO:0006635)

Inferred computationally, by protein orthology, from the curated human pathway; names of forms and residue numbers follow that pathway's proteins.

Part of: mitochondrial fatty acid beta-oxidation of saturated fatty acids

Steps in order:

Step 1. Hexanoyl-CoA+FAD => trans-Hex-2-enoyl-CoA+FADH2
Inputs: H+ + FAD + HX-CoA
Outputs: FADH2 + trans-Hex-2-enoyl-CoA
Compartment: mitochondrial matrix
Catalysed by: ACADS tetramer, acyl-CoA dehydrogenase activity (EC 1.3.99.3)
Where:
  HX-CoA = hexanoyl-CoA(4-)
  ACADS tetramer = complex of 4 ACADS
Evidence (PubMed): 13295225, 3597357
Follows, from another pathway: 3-oxooctanoyl-CoA + CoA => hexanoyl-CoA + acetyl-CoA (in Beta oxidation of octanoyl-CoA to hexanoyl-CoA)
Next: step 2
Leads on, in another pathway, to: Reducing equivalents from beta-oxidation of fatty acids transfer to ETF (in Respiratory electron transport)

Step 2. trans-Hex-2-enoyl-CoA+H2O<=>(S)-Hydroxyhexanoyl-CoA
Inputs: trans-Hex-2-enoyl-CoA + H2O
Outputs: (S)-Hydroxyhexanoyl-CoA
Compartment: mitochondrial matrix
Catalysed by: ECHS1 hexamer, enoyl-CoA hydratase activity (active unit: ECHS1) (EC 4.2.1.17)
Where:
  (S)-Hydroxyhexanoyl-CoA = (S)-3-hydroxyhexanoyl-CoA(4-)
  ECHS1 hexamer = complex of 6 ECHS1
Evidence (PubMed): 13295248
Next: step 3

Step 3. (S)-Hydroxyhexanoyl-CoA+NAD => 3-Oxohexanoyl-CoA+NADH+H
Inputs: NAD + (S)-Hydroxyhexanoyl-CoA
Outputs: NADH + 3-Oxohexanoyl-CoA + H+
Compartment: mitochondrial matrix
Catalysed by: HADH dimer, (3S)-3-hydroxyacyl-CoA dehydrogenase (NAD+) activity (EC 1.1.1.35)
Where:
  HADH dimer = complex of 2 HADH
Evidence (PubMed): 8687463
Next: step 4
Leads on, in another pathway, to: NADH enters the respiratory chain at Complex I (in Respiratory electron transport)

Step 4. 3-oxohexanoyl-CoA + CoA => butanoyl-CoA + acetyl-CoA
Inputs: CoA + 3-Oxohexanoyl-CoA
Outputs: BT-CoA + Ac-CoA
Compartment: mitochondrial matrix
Catalysed by: Trifunctional Protein, acetyl-CoA C-acyltransferase activity (EC 2.3.1.16)
Where:
  CoA = coenzyme A(4-)
  BT-CoA = butyryl-CoA(4-)
  Ac-CoA = acetyl-CoA(4-)
  Trifunctional Protein = complex of 2 HADHB, 2 HADHA
Evidence (PubMed): 1550553
Leads on, in another pathway, to: Butanoyl-CoA+FAD => Crotonoyl-CoA+FADH2 (in Beta oxidation of butanoyl-CoA to acetyl-CoA)

Genes (5): ACADS, ECHS1, HADH, HADHA, HADHB